Phospholipid metabolism in Neoroseomonas alkaliterrae

Class: Lipid metabolism. Proteins placed by automatic annotation (unreviewed entries).

Member: acyl phosphate:glycerol-3-phosphate acyltransferase (EC 2.3.1.275). Genes: plsY (FHS88_003365, A0A840YB65)
  an acyl phosphate + sn-glycerol 3-phosphate = a 1-acyl-sn-glycero-3-phosphate + phosphate [RHEA:34075]
Member: phosphate acyltransferase (EC 2.3.1.274). Genes: plsX (FHS88_001807, A0A840Y4X5)
  a fatty acyl-[ACP] + phosphate = an acyl phosphate + holo-[ACP] [RHEA:42292]
